A KEGG organism pathway
Organism: Sphingopyxis fribergensis (Prokaryotes > Bacteria > Alphaproteobacteria > Sphingopyxis)
Derived from the reference map by orthology, which does not show that the pathway is active here.

Reaction sequence 1
1. D-Fructose 6-phosphate + D-Glyceraldehyde 3-phosphate <=> D-Erythrose 4-phosphate + D-Xylulose 5-phosphate (R01067, EC 2.2.1.1). Catalysed by transketolase: tklB (SKP52_08415).
2. D-Erythrose 4-phosphate + D-Fructose 6-phosphate <=> Sedoheptulose 7-phosphate + D-Glyceraldehyde 3-phosphate. Sedoheptulose 7-phosphate + D-Glyceraldehyde 3-phosphate <=> D-Erythrose 4-phosphate + D-Fructose 6-phosphate (R08575, EC 2.2.1.2). Catalysed by transaldolase: tal (SKP52_16245).
3. Sedoheptulose 7-phosphate + D-Glyceraldehyde 3-phosphate <=> D-Ribose 5-phosphate + D-Xylulose 5-phosphate (R01641, EC 2.2.1.1). Catalysed by transketolase: tklB.
4. D-Xylulose 5-phosphate <=> D-Ribulose 5-phosphate. D-Ribulose 5-phosphate <=> D-Xylulose 5-phosphate (R01529, EC 5.1.3.1). Catalysed by ribulose-phosphate 3-epimerase: cbbE (SKP52_02080).
5. D-Ribulose 5-phosphate <=> D-Ribose 5-phosphate. D-Ribose 5-phosphate <=> D-Ribulose 5-phosphate (R01056, EC 5.3.1.6). Catalysed by ribose 5-phosphate isomerase B: SKP52_07060.

Reaction sequence 2
1. beta-D-Glucose 6-phosphate => D-Glucono-1,5-lactone 6-phosphate. beta-D-Glucose 6-phosphate + NADP+ <=> D-Glucono-1,5-lactone 6-phosphate + NADPH + H+ (R02736, EC 1.1.1.363, 1.1.1.49). Catalysed by glucose-6-phosphate 1-dehydrogenase: zwf (SKP52_16835).
2. D-Glucono-1,5-lactone 6-phosphate => 6-Phospho-D-gluconate. D-Glucono-1,5-lactone 6-phosphate + H2O <=> 6-Phospho-D-gluconate (R02035, EC 3.1.1.31). Catalysed by 6-phosphogluconolactonase: SKP52_12930.
3. 6-Phospho-D-gluconate => 2-Dehydro-3-deoxy-6-phospho-D-gluconate. 6-Phospho-D-gluconate <=> 2-Dehydro-3-deoxy-6-phospho-D-gluconate + H2O (R02036, EC 4.2.1.12). Catalysed by phosphogluconate dehydratase: edd (SKP52_16830).
4. 2-Dehydro-3-deoxy-6-phospho-D-gluconate <=> D-Glyceraldehyde 3-phosphate + Pyruvate (R05605, EC 4.1.2.14). Catalysed by 2-dehydro-3-deoxyphosphogluconate aldolase / (4S)-4-hydroxy-2-oxoglutarate aldolase: eda (SKP52_16825).

Reaction sequence 3 (genes listed for only part of it)
1. beta-D-Glucose 6-phosphate => D-Glucono-1,5-lactone 6-phosphate. Reaction R02736 (zwf), as in step 1 of reaction sequence 2. Alternatively: beta-D-Glucose 6-phosphate + NAD+ <=> D-Glucono-1,5-lactone 6-phosphate + NADH + H+ (R10907, EC 1.1.1.363). Catalysed by glucose-6-phosphate 1-dehydrogenase: zwf.
2. D-Glucono-1,5-lactone 6-phosphate => 6-Phospho-D-gluconate. Reaction R02035 (SKP52_12930), as in step 2 of reaction sequence 2.
3. 6-Phospho-D-gluconate => D-Ribulose 5-phosphate. Reaction R01528 or R10221. No gene is listed for this step.
4. D-Ribulose 5-phosphate <=> D-Xylulose 5-phosphate. Reaction R01529 (cbbE), as in step 4 of reaction sequence 1.
5. From the product of step 3: D-Ribulose 5-phosphate <=> D-Ribose 5-phosphate. Reaction R01056 (SKP52_07060), as in step 5 of reaction sequence 1.
6. D-Ribose 5-phosphate + D-Xylulose 5-phosphate <=> Sedoheptulose 7-phosphate + D-Glyceraldehyde 3-phosphate. Reaction R01641 (tklB), as in step 3 of reaction sequence 1.
7. Sedoheptulose 7-phosphate + D-Glyceraldehyde 3-phosphate <=> D-Erythrose 4-phosphate + D-Fructose 6-phosphate. Reaction R08575 (tal), as in step 2 of reaction sequence 1.
8. D-Erythrose 4-phosphate + D-Xylulose 5-phosphate <=> D-Fructose 6-phosphate + D-Glyceraldehyde 3-phosphate. Reaction R01067 (tklB), as in step 1 of reaction sequence 1.
9. D-Fructose 6-phosphate <=> alpha-D-Glucose 6-phosphate. alpha-D-Glucose 6-phosphate <=> D-Fructose 6-phosphate (R13199, EC 5.3.1.9). Catalysed by glucose-6-phosphate isomerase: pgi (SKP52_08980).
10. alpha-D-Glucose 6-phosphate <=> beta-D-Glucose 6-phosphate (R02739, EC 5.3.1.9). Catalysed by glucose-6-phosphate isomerase: pgi.

Further reactions
D-Fructose 1,6-bisphosphate <=> D-Glyceraldehyde 3-phosphate. D-Fructose 1,6-bisphosphate <=> Glycerone phosphate + D-Glyceraldehyde 3-phosphate (R01068, EC 4.1.2.13). Catalysed by fructose-bisphosphate aldolase, class I: fda (SKP52_08430).
D-Ribose 5-phosphate <=> 5-Phospho-alpha-D-ribose 1-diphosphate. ATP + D-Ribose 5-phosphate <=> AMP + 5-Phospho-alpha-D-ribose 1-diphosphate (R01049, EC 2.7.6.1). Catalysed by ribose-phosphate pyrophosphokinase: prs (SKP52_21110).
2-Dehydro-3-deoxy-D-gluconate => 2-Dehydro-3-deoxy-6-phospho-D-gluconate. ATP + 2-Dehydro-3-deoxy-D-gluconate <=> ADP + 2-Dehydro-3-deoxy-6-phospho-D-gluconate (R01541, EC 2.7.1.45). Catalysed by 2-dehydro-3-deoxygluconokinase: SKP52_19505, SKP52_04215.
D-Fructose 1,6-bisphosphate => D-Fructose 6-phosphate. D-Fructose 1,6-bisphosphate + H2O <=> D-Fructose 6-phosphate + Orthophosphate (R00762, EC 3.1.3.11). Catalysed by fructose-1,6-bisphosphatase I: fbp (SKP52_22135); fructose-1,6-bisphosphatase II / sedoheptulose-1,7-bisphosphatase: glpX (SKP52_21885).
alpha-D-Glucose 6-phosphate <=> beta-D-Fructose 6-phosphate (R02740, EC 5.3.1.9). Catalysed by glucose-6-phosphate isomerase: pgi.
D-Glucono-1,5-lactone => D-Gluconic acid. D-Glucono-1,5-lactone + H2O <=> D-Gluconic acid (R01519, EC 3.1.1.17). Catalysed by gluconolactonase: SKP52_17310, SKP52_06135.
D-Glucose => D-Glucono-1,5-lactone. D-Glucose + Ubiquinone <=> D-Glucono-1,5-lactone + Ubiquinol (R06620, EC 1.1.5.2). Catalysed by quinoprotein glucose dehydrogenase: SKP52_21685.

Name of this pathway: Pentose phosphate pathway - Sphingopyxis fribergensis
KEGG pathway sphk00030
Class: Metabolism > Carbohydrate metabolism

Modules complete in this genome
Glucuronate degradation, glucuronate => pyruvate + glyceraldehyde-3P (M00061)
PRPP biosynthesis, ribose-5P => PRPP (M00005)
Pentose phosphate pathway, non-oxidative phase, fructose-6P => ribose-5P (M00007)
Entner-Doudoroff pathway, glucose-6P => glyceraldehyde-3P + pyruvate (M00008)
